Os06g0334300
Organism: Oryza sativa Japonica Group

Ligands in cell-cell communication lists:
HSP81-1 (Heat shock protein 81-1): listed by PlantPhoneDB; from orthologs
HSP81-2 (Heat shock protein 81-2): listed by PlantPhoneDB; from orthologs
HSP81-3 (Heat shock protein 81-3): listed by PlantPhoneDB; from orthologs
MPK1 (Mitogen-activated protein kinase 1): listed by PlantPhoneDB; from orthologs
MPK2 (Mitogen-activated protein kinase 2): listed by PlantPhoneDB; from orthologs
MPK3 (Mitogen-activated protein kinase 3): listed by PlantPhoneDB; from orthologs
MPK4 (Mitogen-activated protein kinase 4): listed by PlantPhoneDB; from orthologs
Os01g0257100: listed by PlantPhoneDB; from orthologs
Os02g0740700: listed by PlantPhoneDB; from orthologs
Os03g0333200: listed by PlantPhoneDB; from orthologs
Os06g0126250: listed by PlantPhoneDB; from orthologs
Os12g0541700: listed by PlantPhoneDB; from orthologs
Q653X6: listed by PlantPhoneDB; from orthologs
Q67VB1: listed by PlantPhoneDB; from orthologs
Q6H7T6: listed by PlantPhoneDB; from orthologs
Q7XTT9: listed by PlantPhoneDB; from orthologs
Q94EF4: listed by PlantPhoneDB; from orthologs
Q94HA8: listed by PlantPhoneDB; from orthologs
RPS27AA (Ubiquitin-ribosomal protein eS31z fusion protein): listed by PlantPhoneDB; from orthologs
RPS27AB (Ubiquitin-ribosomal protein eS31y fusion protein): listed by PlantPhoneDB; from orthologs
Ub-CEP52-1 (Ubiquitin-ribosomal protein eL40z fusion protein): listed by PlantPhoneDB; from orthologs
Ub-CEP52-2 (Ubiquitin-ribosomal protein eL40y fusion protein): listed by PlantPhoneDB; from orthologs